Protoporphyrin-IX biosynthesis in Halogranum amylolyticum

Class: Porphyrin-containing compound metabolism. Proteins placed by automatic annotation (unreviewed entries).

Sub-pathway: 5-aminolevulinate from L-glutamyl-tRNA(Glu)
Step 1 of 2: glutamyl-tRNA reductase (EC 1.2.1.70). Genes: hemA (SAMN04487948_101590, A0A1H8NJ20)
  (S)-4-amino-5-oxopentanoate + tRNA(Glu) + NADP(+) = L-glutamyl-tRNA(Glu) + NADPH + H(+) [RHEA:12344]
Step 2 of 2: glutamate-1-semialdehyde 2,1-aminomutase (EC 5.4.3.8). Genes: hemL (SAMN04487948_103375, A0A1H8QY35)
  (S)-4-amino-5-oxopentanoate = 5-aminolevulinate [RHEA:14265]

Sub-pathway: coproporphyrinogen-III from 5-aminolevulinate
Step 1 of 4: porphobilinogen synthase (EC 4.2.1.24). Genes: SAMN04487948_103368 (A0A1H8QX79)
  2 5-aminolevulinate = porphobilinogen + 2 H2O + H(+) [RHEA:24064]
